Phosphatidylglycerol biosynthesis in Tumebacillus algifaecis

Class: Phospholipid metabolism. Proteins placed by automatic annotation (unreviewed entries).

Sub-pathway: phosphatidylglycerol from CDP-diacylglycerol
Step 1 of 2: CDP-diacylglycerol--glycerol-3-phosphate 1-phosphatidyltransferase (EC 2.7.8.5). Genes: pgsA (CIG75_02060, A0A223CXD2), pgsA (CIG75_11595, A0A223D2E8)
  a CDP-1,2-diacyl-sn-glycerol + sn-glycerol 3-phosphate = a 1,2-diacyl-sn-glycero-3-phospho-(1'-sn-glycero-3'-phosphate) + CMP + H(+) [RHEA:12593]
